Glycerophospholipid metabolism in Lentilactobacillus parabuchneri

Class: Membrane lipid metabolism. Proteins placed by automatic annotation (unreviewed entries).

Member: glycerol-3-phosphate dehydrogenase [NAD(P)(+)] (EC 1.1.1.94); glycerol-3-phosphate dehydrogenase (NAD(+)) (EC 1.1.1.8). Genes: gpsA (FAM23169_01980, A0A1X1FCX4)
  sn-glycerol 3-phosphate + NAD(+) = dihydroxyacetone phosphate + NADH + H(+) [RHEA:11092]
  sn-glycerol 3-phosphate + NADP(+) = dihydroxyacetone phosphate + NADPH + H(+) [RHEA:11096]
